Organism: Glycine max
Source: MapMan bin assignment (MapMan store resource 533)

Component SNX1 (2):
LOC100804649 LOC100777531

Component SNX2 (4):
- LOC100784509 (sorting nexin 2B)
- LOC100792216 (sorting nexin 2B)
- LOC100803157 (sorting nexin 2B)
- LOC100805370 (sorting nexin 2B)

MapMan bin: Vesicle trafficking > retrograde trafficking > Retromer-mediated protein recycling > SNX regulatory complex
Identifier: 22.2.4.2
Parent bin: Vesicle trafficking > retrograde trafficking > Retromer-mediated protein recycling
Child terms with annotated genes: Vesicle trafficking > retrograde trafficking > Retromer-mediated protein recycling > SNX regulatory complex > component SNX1 (2); Vesicle trafficking > retrograde trafficking > Retromer-mediated protein recycling > SNX regulatory complex > component SNX2 (4)
